# Sphingolipid metabolism - Notothenia coriiceps (black rockcod)
KEGG pathway ncc00600
Organism: Notothenia coriiceps (black rockcod) (Eukaryotes > Animals > Fishes > other Teleostei)
Genes are placed on KEGG's reference pathway by orthology. The organism may not use every step.
Class: Metabolism > Lipid metabolism

## Sphingosine biosynthesis (module M00099, complete in this genome)
1. Palmitoyl-CoA => 3-Dehydrosphinganine. Palmitoyl-CoA + L-Serine <=> 3-Dehydrosphinganine + CoA + CO2 (R01281, EC 2.3.1.50). Catalysed by serine palmitoyltransferase: 104942775, 104967654.
2. 3-Dehydrosphinganine => Sphinganine. Sphinganine + NADP+ <=> 3-Dehydrosphinganine + NADPH + H+ (R02978, EC 1.1.1.102). Catalysed by 3-dehydrosphinganine reductase: kdsr (104957656).
3. Sphinganine => Dihydroceramide. Acyl-CoA + Sphinganine <=> CoA + Dihydroceramide (R06517, EC 2.3.1.297, 2.3.1.298). Catalysed by very-long-chain ceramide synthase / ultra-long-chain ceramide synthase: cers3b (104957244).
4. Dihydroceramide => N-Acylsphingosine. Dihydroceramide + 2 Ferrocytochrome b5 + Oxygen + 2 H+ <=> N-Acylsphingosine + 2 Ferricytochrome b5 + 2 H2O (R06519, EC 1.14.19.17). Catalysed by sphingolipid 4-desaturase/C4-monooxygenase: degs1 (104957390), degs2 (104960358).
5. N-Acylsphingosine => Sphingosine. N-Acylsphingosine + H2O <=> Fatty acid + Sphingosine (R01494, EC 3.5.1.23). Catalysed by alkaline ceramidase: acer2 (104950292), acer1 (104964860); acid ceramidase: asah1b (104967119); neutral ceramidase: asah2 (104950330).

## Sphingosine degradation (module M00100, complete in this genome)
1. Sphingosine => Sphingosine 1-phosphate. Sphingosine + ATP <=> Sphingosine 1-phosphate + ADP (R01926, EC 2.7.1.91). Catalysed by sphingosine kinase: sphk2 (104960464), sphk1 (104966924).
2. Sphingosine 1-phosphate => Ethanolamine phosphate. Sphingosine 1-phosphate <=> Ethanolamine phosphate + Hexadecenal (R06516, EC 4.1.2.27). Catalysed by sphinganine-1-phosphate aldolase: sgpl1 (104952733).

## Sulfoglycolipids biosynthesis, ceramide/1-alkyl-2-acylglycerol => sulfatide/seminolipid (module M00067, complete in this genome)
1. N-Acylsphingosine => Galactosylceramide. UDP-alpha-D-galactose + N-Acylsphingosine <=> UDP + Galactosylceramide (R01500, EC 2.4.1.47). Catalysed by ceramide galactosyltransferase: ugt8 (104955311).
2. Galactosylceramide => Sulfatide. 3'-Phosphoadenylyl sulfate + Galactosylceramide <=> Adenosine 3',5'-bisphosphate + Sulfatide (R04017, EC 2.8.2.11). Catalysed by galactosylceramide sulfotransferase: gal3st1a (104947834), gal3st1b (104958906), 104960150.
3. New starting compound: 1-Alkyl-2-acylglycerol => Galactosyl-1-alkyl-2-acylglycerol. 1-Alkyl-2-acylglycerol + UDP-alpha-D-galactose <=> Galactosyl-1-alkyl-2-acylglycerol + UDP (R10804, EC 2.4.1.47). Catalysed by ceramide galactosyltransferase: ugt8.
4. Galactosyl-1-alkyl-2-acylglycerol => Seminolipid. 3'-Phosphoadenylyl sulfate + Galactosyl-1-alkyl-2-acylglycerol <=> Adenosine 3',5'-bisphosphate + Seminolipid (R10805, EC 2.8.2.11). Catalysed by galactosylceramide sulfotransferase: gal3st1a, gal3st1b, 104960150.

## Further reactions
  Glucosylceramide => Lactosylceramide. Glucosylceramide + UDP-alpha-D-galactose <=> Lactosylceramide + UDP (R03354, EC 2.4.1.274). Catalysed by beta-1,4-galactosyltransferase 6: 104953137; beta-1,4-galactosyltransferase 5: 104965218.
  Dihydroceramide => Sphinganine. Dihydroceramide + H2O <=> Fatty acid + Sphinganine (R06518, EC 3.5.1.23). Catalysed by dihydroceramidase: acer3 (104956015); acid ceramidase: asah1b; neutral ceramidase: asah2.
  Sphinganine => Sphinganine 1-phosphate. ATP + Sphinganine <=> ADP + Sphinganine 1-phosphate (R02976, EC 2.7.1.91). Catalysed by sphingosine kinase: sphk2, sphk1.
  Sphinganine 1-phosphate => Ethanolamine phosphate. Sphinganine 1-phosphate <=> Ethanolamine phosphate + Hexadecanal (R02464, EC 4.1.2.27). Catalysed by sphinganine-1-phosphate aldolase: sgpl1.
  Sphinganine 1-phosphate => Sphinganine. Sphinganine 1-phosphate + H2O <=> Sphinganine + Orthophosphate (R06520, EC 3.1.3.4). Catalysed by phospholipid phosphatase: 104945627, 104961489, plpp2a (104967395); sphingosine-1-phosphate phosphatase 1: sgpp1a (104951070), sgpp1 (104956487); sphingosine-1-phosphate phosphotase 2: 104948104.
  Phytoceramide => Phytosphingosine. Phytoceramide + H2O <=> Fatty acid + Phytosphingosine (R06528, EC 3.5.1.23). Catalysed by acid ceramidase: asah1b; neutral ceramidase: asah2.
  N-Acylsphingosine => Ceramide 1-phosphate. ATP + N-Acylsphingosine <=> ADP + Ceramide 1-phosphate (R01495, EC 2.7.1.138). Catalysed by ceramide kinase: cerk (104959447), 104967525.
  Ceramide 1-phosphate => N-Acylsphingosine. Ceramide 1-phosphate + H2O <=> N-Acylsphingosine + Orthophosphate (R06522, EC 3.1.3.4). Catalysed by phospholipid phosphatase: 104945627, 104961489, plpp2a; sphingosine-1-phosphate phosphatase 1: sgpp1a, sgpp1; sphingosine-1-phosphate phosphotase 2: 104948104.
  Galactosylceramide => N-Acylsphingosine. Galactosylceramide + H2O <=> D-Galactose + N-Acylsphingosine (R03617, EC 3.2.1.46). Catalysed by galactosylceramidase: galcb (104943827).
  Sphingomyelin => N-Acylsphingosine. Sphingomyelin + H2O <=> N-Acylsphingosine + Choline phosphate (R02541, EC 3.1.4.12). Catalysed by sphingomyelin phosphodiesterase: smpd1 (104952263); sphingomyelin phosphodiesterase 2: smpd2b (104941348); ectonucleotide pyrophosphatase/phosphodiesterase family member 7: 104952757.
  N-Acylsphingosine <=> Sphingomyelin. N-Acylsphingosine + Phosphatidylcholine <=> Sphingomyelin + 1,2-Diacyl-sn-glycerol (R08969, EC 2.7.8.27). Catalysed by sphingomyelin synthase / ceramide phosphoethanolamine synthase / phosphatidylethanolamine phospholipase C: sgms2a (104953568), sgms1 (104961480).
  N-Acylsphingosine => Ceramide phosphoethanolamine. Phosphatidylethanolamine + N-Acylsphingosine <=> Ceramide phosphoethanolamine + 1,2-Diacyl-sn-glycerol (R13541, EC 2.7.8.48). Catalysed by sphingomyelin synthase / ceramide phosphoethanolamine synthase / phosphatidylethanolamine phospholipase C: sgms2a, sgms1; ceramide phosphoethanolamine synthase / phosphatidylethanolamine phospholipase C: samd8 (104943449), 104948432.
  Digalactosylceramide => Galactosylceramide. Digalactosylceramide + H2O <=> Galactosylceramide + D-Galactose (R04019, EC 3.2.1.22). Catalysed by alpha-galactosidase: gla (104964532).
  Sulfatide => Galactosylceramide. Sulfatide + H2O <=> Galactosylceramide + Sulfate (R04856, EC 3.1.6.8). Catalysed by arylsulfatase A: arsa (104952159).
  Digalactosylceramide => Digalactosylceramide sulfate. 3'-Phosphoadenylyl sulfate + Digalactosylceramide <=> Adenosine 3',5'-bisphosphate + Digalactosylceramide sulfate (R05105, EC 2.8.2.11). Catalysed by galactosylceramide sulfotransferase: gal3st1a, gal3st1b, 104960150.
  Sphingosine => N-Acylsphingosine. Acyl-CoA + Sphingosine <=> CoA + N-Acylsphingosine (R01496, EC 2.3.1.297, 2.3.1.298). Catalysed by very-long-chain ceramide synthase / ultra-long-chain ceramide synthase: cers3b.
  Sphingosine => Psychosine. UDP-alpha-D-galactose + Sphingosine <=> UDP + Psychosine (R01928, EC 2.4.1.47). Catalysed by ceramide galactosyltransferase: ugt8.
  Psychosine => Sphingosine. Psychosine + H2O <=> D-Galactose + Sphingosine (R13179, EC 3.2.1.46). Catalysed by galactosylceramidase: galcb.
  Glucosylceramide => N-Acylsphingosine. Glucosylceramide + H2O <=> D-Glucose + N-Acylsphingosine (R01498, EC 3.2.1.45). Catalysed by glucosylceramidase: gba1 (104958846); non-lysosomal glucosylceramidase: 104958191.
  Lactosylceramide => Glucosylceramide. Lactosylceramide + H2O <=> Glucosylceramide + D-Galactose (R03355, EC 3.2.1.23). Catalysed by beta-galactosidase: 104941429.
  Lactosylceramide => Lactosylceramide sulfate. 3'-Phosphoadenylyl sulfate + Lactosylceramide <=> Adenosine 3',5'-bisphosphate + Lactosylceramide sulfate (R12960, EC 2.8.2.11). Catalysed by galactosylceramide sulfotransferase: gal3st1a, gal3st1b, 104960150.
  Lactosylceramide sulfate => Lactosylceramide. Lactosylceramide sulfate + H2O <=> Lactosylceramide + Sulfate (R12961, EC 3.1.6.8). Catalysed by arylsulfatase A: arsa.
  Lactosylceramide sulfate => Gangliotriaosylceramide-II3 sulfate. UDP-N-acetyl-D-galactosamine + Lactosylceramide sulfate <=> UDP + Gangliotriaosylceramide-II3 sulfate (R12962, EC 2.4.1.92). Catalysed by (N-Acetylneuraminyl)-galactosylglucosylceramide N-acetylgalactosaminyltransferase: b4galnt1b (104942127), b4galnt1a (104956934).
  Gangliotriaosylceramide-II3 sulfate => Lactosylceramide sulfate. Gangliotriaosylceramide-II3 sulfate + H2O <=> Lactosylceramide sulfate + N-Acetyl-D-galactosamine (R12963, EC 3.2.1.52). Catalysed by hexosaminidase: hexb (104957409), hexa (104966701).
  Sphingosine 1-phosphate => Sphingosine. Sphingosine 1-phosphate + H2O <=> Sphingosine + Orthophosphate (R06521, EC 3.1.3.4). Catalysed by phospholipid phosphatase: 104945627, 104961489, plpp2a; sphingosine-1-phosphate phosphatase 1: sgpp1a, sgpp1; sphingosine-1-phosphate phosphotase 2: 104948104.
  GM4 => Galactosylceramide. Galactosylceramide + N-Acetylneuraminate <=> GM4 + H2O (R04018, EC 3.2.1.18). Catalysed by sialidase-1: neu1 (104953782).
  Globoside => alpha-D-Galactosyl-(1->4)-beta-D-galactosyl-(1->4)-beta-D-glucosyl-(1<->1)-ceramide. alpha-D-Galactosyl-(1->4)-beta-D-galactosyl-(1->4)-beta-D-glucosyl-(1<->1)-ceramide + N-Acetyl-D-galactosamine <=> Globoside + H2O (R04184, EC 3.2.1.52). Catalysed by hexosaminidase: hexb, hexa.
  alpha-D-Galactosyl-(1->4)-beta-D-galactosyl-(1->4)-beta-D-glucosyl-(1<->1)-ceramide => Lactosylceramide. alpha-D-Galactosyl-(1->4)-beta-D-galactosyl-(1->4)-beta-D-glucosyl-(1<->1)-ceramide + H2O <=> D-Galactose + Lactosylceramide (R03618, EC 3.2.1.22). Catalysed by alpha-galactosidase: gla.
  D-Galactosyl-N-acetyl-D-galactosaminyl-(N-acetylneuraminyl)-D-galactosyl-D-glucosylceramide => N-Acetyl-D-galactosaminyl-(N-acetylneuraminyl)-D-galactosyl-D-glucosylceramide. D-Galactosyl-N-acetyl-D-galactosaminyl-(N-acetylneuraminyl)-D-galactosyl-D-glucosylceramide + H2O <=> N-Acetyl-D-galactosaminyl-(N-acetylneuraminyl)-D-galactosyl-D-glucosylceramide + D-Galactose (R04633, EC 3.2.1.23). Catalysed by beta-galactosidase: 104941429.
  N-Acetyl-D-galactosaminyl-(N-acetylneuraminyl)-D-galactosyl-D-glucosylceramide => GM3. N-Acetyl-D-galactosaminyl-(N-acetylneuraminyl)-D-galactosyl-D-glucosylceramide + H2O <=> GM3 + N-Acetyl-D-galactosamine (R04586, EC 3.2.1.52). Catalysed by hexosaminidase: hexb, hexa.
  GM3 => Lactosylceramide. Lactosylceramide + N-Acetylneuraminate <=> GM3 + H2O (R03491, EC 3.2.1.18). Catalysed by sialidase-1: neu1.
  GA1 => GA2. GA1 + H2O <=> GA2 + D-Galactose (R05112, EC 3.2.1.23). Catalysed by beta-galactosidase: 104941429.
  GA2 => Lactosylceramide. GA2 + H2O <=> Lactosylceramide + N-Acetyl-D-galactosamine (R03492, EC 3.2.1.52). Catalysed by hexosaminidase: hexb, hexa.
  D-Glucosylsphingosine => Sphingosine. D-Glucosylsphingosine + H2O <=> D-Glucose + Sphingosine (R13178, EC 3.2.1.45). Catalysed by glucosylceramidase: gba1; non-lysosomal glucosylceramidase: 104958191.

## Other genes on the map
  sftpb (104941593): pulmonary surfactant-associated protein B [K12382]
  psap (104957284): proactivator polypeptide-like isoform X1 [K12382]

## Modules complete in this genome
  Sphingosine biosynthesis (M00099)
  Sphingosine degradation (M00100)
  Sulfoglycolipids biosynthesis, ceramide/1-alkyl-2-acylglycerol => sulfatide/seminolipid (M00067)
  Ceramide biosynthesis (M00094)
